# Lysine biosynthesis - Cutibacterium granulosum
KEGG pathway cgrn00300
Organism: Cutibacterium granulosum (Prokaryotes > Bacteria > Actinomycetota > Cutibacterium)
Projected from a reference pathway through KEGG orthologs, so not all of it need apply to this organism.
Class: Metabolism > Amino acid metabolism

Lysine biosynthesis, succinyl-DAP pathway, aspartate => lysine (module M00016, partly present)
1. L-Aspartate => 4-Phospho-L-aspartate. ATP + L-Aspartate <=> ADP + 4-Phospho-L-aspartate (R00480, EC 2.7.2.4). Catalysed by aspartate kinase: lysC (4412665_00606).
2. 4-Phospho-L-aspartate => L-Aspartate 4-semialdehyde. L-Aspartate 4-semialdehyde + Orthophosphate + NADP+ <=> 4-Phospho-L-aspartate + NADPH + H+ (R02291, EC 1.2.1.11). Catalysed by aspartate-semialdehyde dehydrogenase: asd (4412665_00191).
3. L-Aspartate 4-semialdehyde => (2S,4S)-4-Hydroxy-2,3,4,5-tetrahydrodipicolinate. L-Aspartate 4-semialdehyde + Pyruvate <=> (2S,4S)-4-Hydroxy-2,3,4,5-tetrahydrodipicolinate + H2O (R10147, EC 4.3.3.7). Catalysed by 4-hydroxy-tetrahydrodipicolinate synthase: dapA (4412665_00942).
4. (2S,4S)-4-Hydroxy-2,3,4,5-tetrahydrodipicolinate => 2,3,4,5-Tetrahydrodipicolinate. 2,3,4,5-Tetrahydrodipicolinate + NAD+ + H2O <=> (2S,4S)-4-Hydroxy-2,3,4,5-tetrahydrodipicolinate + NADH + H+ (R04198, EC 1.17.1.8). Catalysed by 4-hydroxy-tetrahydrodipicolinate reductase: dapB (4412665_01576). Alternatively: 2,3,4,5-Tetrahydrodipicolinate + NADP+ + H2O <=> (2S,4S)-4-Hydroxy-2,3,4,5-tetrahydrodipicolinate + NADPH + H+ (R04199, EC 1.17.1.8). Catalysed by 4-hydroxy-tetrahydrodipicolinate reductase: dapB.
5. 2,3,4,5-Tetrahydrodipicolinate => N-Succinyl-2-L-amino-6-oxoheptanedioate. Succinyl-CoA + 2,3,4,5-Tetrahydrodipicolinate + H2O <=> CoA + N-Succinyl-2-L-amino-6-oxoheptanedioate (R04365, EC 2.3.1.117). Catalysed by 2,3,4,5-tetrahydropyridine-2,6-dicarboxylate N-succinyltransferase: dapD (4412665_00935).
6. N-Succinyl-2-L-amino-6-oxoheptanedioate <=> N-Succinyl-LL-2,6-diaminoheptanedioate. Reaction R04475. No gene is listed for this step.
7. N-Succinyl-LL-2,6-diaminoheptanedioate => LL-2,6-Diaminoheptanedioate. N-Succinyl-LL-2,6-diaminoheptanedioate + H2O <=> Succinate + LL-2,6-Diaminoheptanedioate (R02734, EC 3.5.1.18). Catalysed by succinyl-diaminopimelate desuccinylase: dapE_2 (4412665_00936).
8. LL-2,6-Diaminoheptanedioate <=> meso-2,6-Diaminoheptanedioate (R02735, EC 5.1.1.7). Catalysed by diaminopimelate epimerase: dapF (4412665_01213).
9. meso-2,6-Diaminoheptanedioate => L-Lysine. meso-2,6-Diaminoheptanedioate <=> L-Lysine + CO2 (R00451, EC 4.1.1.20). Catalysed by diaminopimelate decarboxylase: lysA (4412665_01413).

Further reactions
- meso-2,6-Diaminoheptanedioate => UDP-N-acetylmuramoyl-L-alanyl-gamma-D-glutamyl-meso-2,6-diaminopimelate. ATP + UDP-N-acetylmuramoyl-L-alanyl-D-glutamate + meso-2,6-Diaminoheptanedioate <=> ADP + Orthophosphate + UDP-N-acetylmuramoyl-L-alanyl-gamma-D-glutamyl-meso-2,6-diaminopimelate (R02788, EC 6.3.2.13). Catalysed by UDP-N-acetylmuramoyl-L-alanyl-D-glutamate--2,6-diaminopimelate ligase: murE (4412665_01781).
- UDP-N-acetylmuramoyl-L-alanyl-gamma-D-glutamyl-meso-2,6-diaminopimelate => UDP-N-acetylmuramoyl-L-alanyl-D-glutamyl-6-carboxy-L-lysyl-D-alanyl-D-alanine. ATP + UDP-N-acetylmuramoyl-L-alanyl-gamma-D-glutamyl-meso-2,6-diaminopimelate + D-Alanyl-D-alanine <=> ADP + Orthophosphate + UDP-N-acetylmuramoyl-L-alanyl-D-glutamyl-6-carboxy-L-lysyl-D-alanyl-D-alanine (R04617, EC 6.3.2.10). Catalysed by UDP-N-acetylmuramoyl-tripeptide--D-alanyl-D-alanine ligase: murF (4412665_01780).
- L-Homoserine <=> L-Aspartate 4-semialdehyde. L-Homoserine + NAD+ <=> L-Aspartate 4-semialdehyde + NADH + H+ (R01773, EC 1.1.1.3). Catalysed by homoserine dehydrogenase: hom (4412665_01412).
- L-Homoserine <=> L-Aspartate 4-semialdehyde. L-Homoserine + NADP+ <=> L-Aspartate 4-semialdehyde + NADPH + H+ (R01775, EC 1.1.1.3). Catalysed by homoserine dehydrogenase: hom.
